Organism: Litoreibacter roseus. Proteins placed by automatic annotation (unreviewed entries).

Sub-pathway: AMP from ADP
Step 1 of 1: adenylate kinase (EC 2.7.4.3). Genes: adk_1 (KIN_00010, A0A6N6JAA6), adk_2 (KIN_22080, A0A6N6JG79)
  AMP + ATP = 2 ADP [RHEA:12973]

Sub-pathway: AMP from adenine
Step 1 of 1: adenine phosphoribosyltransferase (EC 2.4.2.7). Genes: apt (KIN_23810, A0A6N6JH74)
  AMP + diphosphate = 5-phospho-alpha-D-ribose 1-diphosphate + adenine [RHEA:16609]

Pathway: AMP biosynthesis via salvage pathway (purine metabolism) in Litoreibacter roseus.
